Organism: Malus domestica
Source: MapMan bin assignment (PLAZA 5.0)

Genes assigned to this bin (1):
- MD05G1282600

MapMan bin: Lipid metabolism > fatty acid biosynthesis > acetyl-CoA generation > plastidial pyruvate dehydrogenase complex > E1 pyruvate dehydrogenase subcomplex > subunit beta
Identifier: 5.1.2.2.1.2
Parent bin: Lipid metabolism > fatty acid biosynthesis > acetyl-CoA generation > plastidial pyruvate dehydrogenase complex > E1 pyruvate dehydrogenase subcomplex
